Purine nucleoside salvage in Flavobacterium indicum GPTSA100-9 = DSM 17447

Class: Purine metabolism. Proteins placed by automatic annotation (unreviewed entries).

Other members. Genes: KQS_08535 (H8XTR4), deoD (KQS_10665, H8XVU5)
